A KEGG organism pathway
Organism: Nocardia brasiliensis (Prokaryotes > Bacteria > Actinomycetota > Nocardia)
Derived from the reference map by orthology, which does not show that the pathway is active here.

Reactions
  Trinitrotoluene => 4-Hydroxylamino-2,6-dinitrotoluene. Trinitrotoluene + 2 NADPH + 2 H+ <=> 4-Hydroxylamino-2,6-dinitrotoluene + 2 NADP+ + H2O (R08014, EC 1.-.-.-). Catalysed by N-ethylmaleimide reductase: O3I_003105, O3I_037285.
  Trinitrotoluene => 4-Hydroxylamino-2,6-dinitrotoluene. Trinitrotoluene + 2 NADH + 2 H+ <=> 4-Hydroxylamino-2,6-dinitrotoluene + 2 NAD+ + H2O (R08017, EC 1.-.-.-). Catalysed by N-ethylmaleimide reductase: O3I_003105, O3I_037285.
  Trinitrotoluene => 2-Hydroxylamino-4,6-dinitrotoluene. Trinitrotoluene + 2 NADH + 2 H+ <=> 2-Hydroxylamino-4,6-dinitrotoluene + 2 NAD+ + H2O (R08042, EC 1.-.-.-). Catalysed by N-ethylmaleimide reductase: O3I_003105, O3I_037285.

Name of this pathway: Nitrotoluene degradation - Nocardia brasiliensis
KEGG pathway nbr00633
Class: Metabolism > Xenobiotics biodegradation and metabolism
